# Streptomycin biosynthesis - Anaeromyxobacter paludicola
KEGG pathway apau00521
Organism: Anaeromyxobacter paludicola (Prokaryotes > Bacteria > Myxococcota > Anaeromyxobacter)
Genes are placed on KEGG's reference pathway by orthology. The organism may not use every step.
Class: Metabolism > Biosynthesis of other secondary metabolites

Streptomycin is an aminocyclitol-aminoglycoside antibiotic produced by Streptomyces griseus. Streptomycin consists of aminocyclitol (streptidine), 6-deoxyhexose (streptose), and N-methyl-L-glucosamine moieties, which are formed by independent biosynthetic pathways. All of the moieties are derived from D-glucose. The streptidine moiety is synthesized via myo-inositol, which is then oxidized at C-1 and transaminated to give scyllo-inosamine. After phosphorylation, the compound is transamidinated by arginine. The same procedure is repeated at the C-3 position. The streptose moiety is made from D-glucose via a dTDP-glucose pathway. The exact biosynthetic route for the N-methyl-L-glucosamine moiety is unknown, though the biosynthetic gene cluster have been proposed.

dTDP-L-Rha biosynthesis, Glc-1P => dTDP-L-Rha (module M00793, complete in this genome):
1) D-Glucose 1-phosphate => dTDP-glucose. dTTP + D-Glucose 1-phosphate <=> Diphosphate + dTDP-glucose (R02328, EC 2.7.7.24). Catalysed by glucose-1-phosphate thymidylyltransferase: rfbA (AMPC_02980).
2) dTDP-glucose => dTDP-4-oxo-6-deoxy-D-glucose. dTDP-glucose <=> dTDP-4-oxo-6-deoxy-D-glucose + H2O (R06513, EC 4.2.1.46). Catalysed by dTDP-glucose 4,6-dehydratase: AMPC_02790, AMPC_03000, AMPC_05830.
3) dTDP-4-oxo-6-deoxy-D-glucose <=> dTDP-4-dehydro-beta-L-rhamnose (R06514, EC 5.1.3.13). Catalysed by dTDP-4-dehydrorhamnose 3,5-epimerase: AMPC_02990.
4) dTDP-4-dehydro-beta-L-rhamnose => dTDP-L-rhamnose. dTDP-L-rhamnose + NADP+ <=> dTDP-4-dehydro-beta-L-rhamnose + NADPH + H+ (R02777, EC 1.1.1.133). Catalysed by dTDP-4-dehydrorhamnose reductase: rfbD (AMPC_03010).

Further reactions:
- D-Glucose 1-phosphate <=> D-Glucose 6-phosphate (R08639, EC 5.4.2.2). Catalysed by phosphoglucomutase: AMPC_04700; phosphomannomutase / phosphoglucomutase: AMPC_27010.
- D-Glucose 6-phosphate <=> 1D-myo-Inositol 3-phosphate (R07324, EC 5.5.1.4). Catalysed by myo-inositol-1-phosphate synthase: AMPC_09320, AMPC_30590.
- 1D-myo-Inositol 3-phosphate => myo-Inositol. 1D-myo-Inositol 3-phosphate + H2O <=> myo-Inositol + Orthophosphate (R01187, EC 3.1.3.25). Catalysed by myo-inositol-1(or 4)-monophosphatase: hisN (AMPC_37030).

Compounds on the reference map, across all species:
D-Glucose; D-Glucose 6-phosphate; D-Glucose 1-phosphate; myo-Inositol; Streptomycin; dTDP-4-dehydro-beta-L-rhamnose; 2,4,6/3,5-Pentahydroxycyclohexanone; dTDP-glucose; Streptidine 6-phosphate; Streptomycin 6-phosphate; 1-Amino-1-deoxy-scyllo-inositol; Dihydrostreptomycin 6-phosphate; 1-Amino-1-deoxy-scyllo-inositol 4-phosphate; 1-Guanidino-1-deoxy-scyllo-inositol 4-phosphate; 1D-1-Guanidino-3-amino-1,3-dideoxy-scyllo-inositol; dTDP-L-rhamnose; dTDP-L-dihydrostreptose; 1D-myo-Inositol 3-phosphate; 1-Guanidino-1-deoxy-scyllo-inositol; 1D-1-Guanidino-1-deoxy-3-dehydro-scyllo-inositol; O-(1->4)-alpha-L-Dihydrostreptosyl-streptidine 6-phosphate; NDP-N-methyl-L-glucosamine; N1-Amidinostreptamine 6-phosphate; dTDP-4-oxo-6-deoxy-D-glucose

Modules complete in this genome:
- dTDP-L-Rha biosynthesis, Glc-1P => dTDP-L-Rha (M00793)

Related pathways:
- Polyketide sugar unit biosynthesis
